Ribosome 30S subunit in Scandinavium goeteborgense CCUG 66741

Genome GCF_003935895.2 (Gammaproteobacteria); 19 of 21 orthologous groups present.

- RpsA, Ribosomal protein S1 (COG0539): A8O29_RS14995 (WP_110509902.1, 557 aa)
- RpsB, Ribosomal protein S2 (COG0052): A8O29_RS18760 (WP_125352689.1, 241 aa)
- RpsC, Ribosomal protein S3 (COG0092): A8O29_RS02565 (WP_006817277.1, 232 aa)
- RpsD, Ribosomal protein S4 or related protein (COG0522): A8O29_RS02655 (WP_097165007.1, 206 aa)
- RpsE, Ribosomal protein S5 (COG0098): A8O29_RS02620 (WP_002438697.1, 166 aa)
- RpsF, Ribosomal protein S6 (COG0360): A8O29_RS20360 (WP_110510911.1, 131 aa)
- RpsG, Ribosomal protein S7 (COG0049): A8O29_RS02430 (WP_110511749.1, 156 aa)
- RpsH, Ribosomal protein S8 (COG0096): A8O29_RS02605 (WP_097165001.1, 130 aa)
- RpsI, Ribosomal protein S9 (COG0103): A8O29_RS03005 (WP_110510651.1, 130 aa)
- RpsJ, Ribosomal protein S10 (COG0051): A8O29_RS02530 (WP_001181005.1, 103 aa)
- RpsK, Ribosomal protein S11 (COG0100): A8O29_RS02650 (WP_043081126.1, 129 aa)
- RpsL, Ribosomal protein S12 (COG0048): A8O29_RS02425 (WP_110511750.1, 124 aa)
- RpsM, Ribosomal protein S13 (COG0099): A8O29_RS02645 (WP_097165006.1, 118 aa)
- RpsN, Ribosomal protein S14 (COG0199): A8O29_RS02600 (WP_074780832.1, 101 aa)
- RpsO, Ribosomal protein S15P/S13E (COG0184): A8O29_RS03295 (WP_097164217.1, 89 aa)
- RpsP, Ribosomal protein S16 (COG0228): A8O29_RS05805 (WP_110512055.1, 82 aa)
- RpsQ, Ribosomal protein S17 (COG0186): A8O29_RS02580 (WP_110512464.1, 84 aa)
- RpsR, Ribosomal protein S18 (COG0238): A8O29_RS20350 (WP_002210155.1, 75 aa)
- RpsT, Ribosomal protein S20 (COG0268): A8O29_RS19465 (WP_110510708.1, 87 aa)
Not found in this genome: RpsS (COG0185), RpsU (COG0828)
